Organism: Rhodosalinus sediminis. Proteins placed by automatic annotation (unreviewed entries).

Member: acyl phosphate:glycerol-3-phosphate acyltransferase (EC 2.3.1.275). Genes: plsY (DRV84_05170, A0A3D9BX81)
  an acyl phosphate + sn-glycerol 3-phosphate = a 1-acyl-sn-glycero-3-phosphate + phosphate [RHEA:34075]
Member: phosphate acyltransferase (EC 2.3.1.274). Genes: plsX (DRV84_05720, A0A3D9BX29)
  a fatty acyl-[ACP] + phosphate = an acyl phosphate + holo-[ACP] [RHEA:42292]

Pathway: phospholipid metabolism (lipid metabolism) in Rhodosalinus sediminis.
